Lipoic acid metabolism - Parvimonas parva
KEGG pathway ppag00785
Organism: Parvimonas parva (Prokaryotes > Bacteria > other Bacillota > Parvimonas)
Derived from the reference map by orthology, which does not show that the pathway is active here.
Only part of this genome's gene assignments is listed here.
Class: Metabolism > Metabolism of cofactors and vitamins

Glycine cleavage system (module M00621, partly present):
Step 1: Glycine + Lipoylprotein <=> [Protein]-S8-aminomethyldihydrolipoyllysine + CO2 (R03425, EC 1.4.4.2). Catalysed by glycine cleavage system P protein (glycine dehydrogenase) subunit 1: gcvPA (GAI15033_00670).
Step 2: [Protein]-S8-aminomethyldihydrolipoyllysine + Tetrahydrofolate <=> Dihydrolipoylprotein + 5,10-Methylenetetrahydrofolate + Ammonia (R04125, EC 2.1.2.10). Catalysed by glycine cleavage system T protein (aminomethyltransferase): gcvT (GAI15033_00680).
Step 3: Dihydrolipoylprotein <=> Lipoylprotein. Dihydrolipoylprotein + NAD+ <=> Lipoylprotein + NADH + H+ (R03815, EC 1.8.1.4). Catalysed by dihydrolipoyl dehydrogenase: lpdA_1 (GAI15033_03940), lpdA_2 (GAI15033_04680).
Step 4: From the substrate of step 2: Glycine + Tetrahydrofolate => Ammonia + 5,10-Methylenetetrahydrofolate. Glycine + Tetrahydrofolate + NAD+ <=> 5,10-Methylenetetrahydrofolate + Ammonia + CO2 + NADH + H+ (R01221, EC 1.4.1.27). Catalysed by glycine cleavage system P protein (glycine dehydrogenase) subunit 1: gcvPA; dihydrolipoyl dehydrogenase: lpdA_1, lpdA_2; glycine cleavage system T protein (aminomethyltransferase): gcvT; glycine cleavage system H protein: gcvH (GAI15033_09730).

Lipoic acid biosynthesis, plants and bacteria, octanoyl-ACP => dihydrolipoyl-E2/H (module M00881, partly present):
Step 1: Octanoyl-[acp] => [Lipoyl-carrier protein E2]-N6-octanoyl-L-lysine. Reaction R12427.
Step 2: [Lipoyl-carrier protein E2]-N6-octanoyl-L-lysine => Enzyme N6-(dihydrolipoyl)lysine. [Lipoyl-carrier protein E2]-N6-octanoyl-L-lysine + [Fe-S] cluster scaffold protein carrying a [4Fe-4S]2+ cluster + 2 S-Adenosyl-L-methionine + 2 Reduced [2Fe-2S] ferredoxin + 8 H+ <=> Enzyme N6-(dihydrolipoyl)lysine + [Fe-S] cluster scaffold protein + 2 Hydrogen sulfide + 4 Fe2+ + 2 L-Methionine + 2 5'-Deoxyadenosine + 2 Oxidized [2Fe-2S] ferredoxin (R12423, EC 2.8.1.8). Catalysed by lipoyl synthase: lipA (GAI15033_13230).
Step 3: From the substrate of step 1: Octanoyl-[acp] => [Glycine cleavage system H]-N6-octanoyl-L-lysine. Reaction R12428.
Step 4: [Glycine cleavage system H]-N6-octanoyl-L-lysine => Dihydrolipoylprotein. [Glycine cleavage system H]-N6-octanoyl-L-lysine + [Fe-S] cluster scaffold protein carrying a [4Fe-4S]2+ cluster + 2 S-Adenosyl-L-methionine + 2 Reduced [2Fe-2S] ferredoxin + 8 H+ <=> Dihydrolipoylprotein + [Fe-S] cluster scaffold protein + 2 Hydrogen sulfide + 4 Fe2+ + 2 L-Methionine + 2 5'-Deoxyadenosine + 2 Oxidized [2Fe-2S] ferredoxin (R12424, EC 2.8.1.8). Catalysed by lipoyl synthase: lipA.

Further reactions:
Enzyme N6-(dihydrolipoyl)lysine <=> Enzyme N6-(lipoyl)lysine. Enzyme N6-(dihydrolipoyl)lysine + NAD+ <=> Enzyme N6-(lipoyl)lysine + NADH + H+ (R07618, EC 1.8.1.4). Catalysed by dihydrolipoyl dehydrogenase: lpdA_1, lpdA_2.
